4 hydroxyphenylacetate catabolism in Lutibacter maritimus DSM 24450
Subsystem of EMBL GEMs Lutibacter maritimus DSM 24450, a genome-scale metabolic model of Lutibacter maritimus DSM 24450. It holds 4 reactions and 1 gene.
The model file names no subsystems; reactions are grouped by the subsystem or pathway that their identifiers have in BiGG, VMH, KEGG or MetaCyc, so a group may be only a fragment of its pathway.

- O2 + 3-4-Dihydroxyphenylacetate → H+ + 2-Hydroxy-5-carboxymethylmuconate-Semialdehyde in the cytosol. 3 4 dihydroxyphenylacetate 2 3 dioxygenase (EC 1.13.11.15), no gene assigned.
- H+ + 5-Carboxy-2-oxohept-3-enedioate → CO2 + 2-Hydroxyhepta-2-4-dienedioate in the cytosol. 5 carboxy 2 oxohept 3 enedioate decarboxylation, encoded by WP_090222621.1.
- H2O + 2-Hydroxyhepta-2-4-dienedioate → 4-Hydroxy-2-ketopimelate in the cytosol. 2hh24dd hydratase, no gene assigned.
- 4-Hydroxy-2-ketopimelate → Pyruvate + Succinic semialdehyde in the cytosol. 4h2kpi Lyase (EC 4.1.2.52), no gene assigned.